A KEGG organism pathway
Organism: Phyllostomus discolor (pale spear-nosed bat) (Eukaryotes > Animals > Mammals > Chiroptera)
Projected from a reference pathway through KEGG orthologs, so not all of it need apply to this organism.

Reaction sequence 1
1) Acetyl-[acyl-carrier protein] + Malonyl-[acyl-carrier protein] => Acetoacetyl-[acp]. Acetyl-[acyl-carrier protein] + Malonyl-[acyl-carrier protein] <=> Acetoacetyl-[acp] + CO2 + Acyl-carrier protein (R04355, EC 2.3.1.179, 2.3.1.85). Catalysed by fatty acid synthase, animal type: FASN (114502687); 3-oxoacyl-[acyl-carrier-protein] synthase II: OXSM (114501992).
2) Acetoacetyl-[acp] <=> (3R)-3-Hydroxybutanoyl-[acyl-carrier protein]. (3R)-3-Hydroxybutanoyl-[acyl-carrier protein] + NADP+ <=> Acetoacetyl-[acp] + NADPH + H+ (R04533, EC 2.3.1.85, 1.1.1.-). Catalysed by fatty acid synthase, animal type: FASN; carbonyl reductase 4 / 3-oxoacyl-[acyl-carrier protein] reductase beta subunit: CBR4 (114503124).
3) (3R)-3-Hydroxybutanoyl-[acyl-carrier protein] <=> But-2-enoyl-[acyl-carrier protein]. (3R)-3-Hydroxybutanoyl-[acyl-carrier protein] <=> But-2-enoyl-[acyl-carrier protein] + H2O (R04428, EC 2.3.1.85, 4.2.1.-). Catalysed by fatty acid synthase, animal type: FASN; 3-hydroxyacyl-thioester dehydratase, animal type: HTD2 (114501993).
4) But-2-enoyl-[acyl-carrier protein] <=> Butyryl-[acp]. Butyryl-[acp] + NADP+ <=> But-2-enoyl-[acyl-carrier protein] + NADPH + H+ (R04430, EC 2.3.1.85, 1.3.1.-). Catalysed by fatty acid synthase, animal type: FASN; mitochondrial enoyl-[acyl-carrier protein] reductase / trans-2-enoyl-CoA reductase: MECR (114497311).
5) Butyryl-[acp] + Malonyl-[acyl-carrier protein] => 3-Oxohexanoyl-[acp]. Butyryl-[acp] + Malonyl-[acyl-carrier protein] <=> 3-Oxohexanoyl-[acp] + CO2 + Acyl-carrier protein (R04952, EC 2.3.1.179, 2.3.1.85). Catalysed by fatty acid synthase, animal type: FASN; 3-oxoacyl-[acyl-carrier-protein] synthase II: OXSM.
6) 3-Oxohexanoyl-[acp] <=> (3R)-3-Hydroxyhexanoyl-[acyl-carrier protein]. (3R)-3-Hydroxyhexanoyl-[acyl-carrier protein] + NADP+ <=> 3-Oxohexanoyl-[acp] + NADPH + H+ (R04953, EC 2.3.1.85, 1.1.1.-). Catalysed by fatty acid synthase, animal type: FASN; carbonyl reductase 4 / 3-oxoacyl-[acyl-carrier protein] reductase beta subunit: CBR4.
7) (3R)-3-Hydroxyhexanoyl-[acyl-carrier protein] <=> trans-Hex-2-enoyl-[acp]. (3R)-3-Hydroxyhexanoyl-[acyl-carrier protein] <=> trans-Hex-2-enoyl-[acp] + H2O (R04954, EC 2.3.1.85, 4.2.1.-). Catalysed by fatty acid synthase, animal type: FASN; 3-hydroxyacyl-thioester dehydratase, animal type: HTD2.
8) trans-Hex-2-enoyl-[acp] <=> Hexanoyl-[acp]. Hexanoyl-[acp] + NADP+ <=> trans-Hex-2-enoyl-[acp] + NADPH + H+ (R04956, EC 2.3.1.85, 1.3.1.-). Catalysed by fatty acid synthase, animal type: FASN; mitochondrial enoyl-[acyl-carrier protein] reductase / trans-2-enoyl-CoA reductase: MECR.
9) Hexanoyl-[acp] + Malonyl-[acyl-carrier protein] => 3-Oxooctanoyl-[acp]. Hexanoyl-[acp] + Malonyl-[acyl-carrier protein] <=> 3-Oxooctanoyl-[acp] + CO2 + Acyl-carrier protein (R04957, EC 2.3.1.179, 2.3.1.85). Catalysed by fatty acid synthase, animal type: FASN; 3-oxoacyl-[acyl-carrier-protein] synthase II: OXSM.
10) 3-Oxooctanoyl-[acp] <=> (3R)-3-Hydroxyoctanoyl-[acyl-carrier protein]. (3R)-3-Hydroxyoctanoyl-[acyl-carrier protein] + NADP+ <=> 3-Oxooctanoyl-[acp] + NADPH + H+ (R04536, EC 2.3.1.85, 1.1.1.-). Catalysed by fatty acid synthase, animal type: FASN; carbonyl reductase 4 / 3-oxoacyl-[acyl-carrier protein] reductase beta subunit: CBR4.
11) (3R)-3-Hydroxyoctanoyl-[acyl-carrier protein] <=> trans-Oct-2-enoyl-[acp]. (3R)-3-Hydroxyoctanoyl-[acyl-carrier protein] <=> trans-Oct-2-enoyl-[acp] + H2O (R04537, EC 2.3.1.85, 4.2.1.-). Catalysed by fatty acid synthase, animal type: FASN; 3-hydroxyacyl-thioester dehydratase, animal type: HTD2.
12) trans-Oct-2-enoyl-[acp] <=> Octanoyl-[acp]. Octanoyl-[acp] + NADP+ <=> trans-Oct-2-enoyl-[acp] + NADPH + H+ (R04959, EC 2.3.1.85, 1.3.1.-). Catalysed by fatty acid synthase, animal type: FASN; mitochondrial enoyl-[acyl-carrier protein] reductase / trans-2-enoyl-CoA reductase: MECR.
13) Octanoyl-[acp] + Malonyl-[acyl-carrier protein] => 3-Oxodecanoyl-[acp]. Octanoyl-[acp] + Malonyl-[acyl-carrier protein] <=> 3-Oxodecanoyl-[acp] + CO2 + Acyl-carrier protein (R04960, EC 2.3.1.179, 2.3.1.85). Catalysed by fatty acid synthase, animal type: FASN; 3-oxoacyl-[acyl-carrier-protein] synthase II: OXSM.
14) 3-Oxodecanoyl-[acp] <=> (3R)-3-Hydroxydecanoyl-[acyl-carrier protein]. (3R)-3-Hydroxydecanoyl-[acyl-carrier protein] + NADP+ <=> 3-Oxodecanoyl-[acp] + NADPH (R04534, EC 2.3.1.85, 1.1.1.-). Catalysed by fatty acid synthase, animal type: FASN; carbonyl reductase 4 / 3-oxoacyl-[acyl-carrier protein] reductase beta subunit: CBR4.
15) (3R)-3-Hydroxydecanoyl-[acyl-carrier protein] <=> trans-Dec-2-enoyl-[acp]. (3R)-3-Hydroxydecanoyl-[acyl-carrier protein] <=> trans-Dec-2-enoyl-[acp] + H2O (R04535, EC 2.3.1.85, 4.2.1.-). Catalysed by fatty acid synthase, animal type: FASN; 3-hydroxyacyl-thioester dehydratase, animal type: HTD2.
16) trans-Dec-2-enoyl-[acp] <=> Decanoyl-[acp]. Decanoyl-[acp] + NADP+ <=> trans-Dec-2-enoyl-[acp] + NADPH + H+ (R04962, EC 2.3.1.85, 1.3.1.-). Catalysed by fatty acid synthase, animal type: FASN; mitochondrial enoyl-[acyl-carrier protein] reductase / trans-2-enoyl-CoA reductase: MECR.
17) Decanoyl-[acp] + Malonyl-[acyl-carrier protein] => 3-Oxododecanoyl-[acp]. Decanoyl-[acp] + Malonyl-[acyl-carrier protein] <=> 3-Oxododecanoyl-[acp] + CO2 + Acyl-carrier protein (R04963, EC 2.3.1.179, 2.3.1.85). Catalysed by fatty acid synthase, animal type: FASN; 3-oxoacyl-[acyl-carrier-protein] synthase II: OXSM.
18) 3-Oxododecanoyl-[acp] <=> (3R)-3-Hydroxydodecanoyl-[acyl-carrier protein]. (3R)-3-Hydroxydodecanoyl-[acyl-carrier protein] + NADP+ <=> 3-Oxododecanoyl-[acp] + NADPH + H+ (R04964, EC 2.3.1.85, 1.1.1.-). Catalysed by fatty acid synthase, animal type: FASN; carbonyl reductase 4 / 3-oxoacyl-[acyl-carrier protein] reductase beta subunit: CBR4.
19) (3R)-3-Hydroxydodecanoyl-[acyl-carrier protein] <=> trans-Dodec-2-enoyl-[acp]. (3R)-3-Hydroxydodecanoyl-[acyl-carrier protein] <=> trans-Dodec-2-enoyl-[acp] + H2O (R04965, EC 2.3.1.85, 4.2.1.-). Catalysed by fatty acid synthase, animal type: FASN; 3-hydroxyacyl-thioester dehydratase, animal type: HTD2.
20) trans-Dodec-2-enoyl-[acp] <=> Dodecanoyl-[acyl-carrier protein]. Dodecanoyl-[acyl-carrier protein] + NADP+ <=> trans-Dodec-2-enoyl-[acp] + NADPH + H+ (R04725, EC 2.3.1.85, 1.3.1.-). Catalysed by fatty acid synthase, animal type: FASN; mitochondrial enoyl-[acyl-carrier protein] reductase / trans-2-enoyl-CoA reductase: MECR.
21) Dodecanoyl-[acyl-carrier protein] + Malonyl-[acyl-carrier protein] => 3-Oxotetradecanoyl-[acp]. Dodecanoyl-[acyl-carrier protein] + Malonyl-[acyl-carrier protein] <=> 3-Oxotetradecanoyl-[acp] + CO2 + Acyl-carrier protein (R04726, EC 2.3.1.179, 2.3.1.85). Catalysed by fatty acid synthase, animal type: FASN; 3-oxoacyl-[acyl-carrier-protein] synthase II: OXSM.
22) 3-Oxotetradecanoyl-[acp] <=> (3R)-3-Hydroxytetradecanoyl-[acyl-carrier protein]. (3R)-3-Hydroxytetradecanoyl-[acyl-carrier protein] + NADP+ <=> 3-Oxotetradecanoyl-[acp] + NADPH + H+ (R04566, EC 2.3.1.85, 1.1.1.-). Catalysed by fatty acid synthase, animal type: FASN; carbonyl reductase 4 / 3-oxoacyl-[acyl-carrier protein] reductase beta subunit: CBR4.
23) (3R)-3-Hydroxytetradecanoyl-[acyl-carrier protein] <=> trans-Tetradec-2-enoyl-[acp]. (3R)-3-Hydroxytetradecanoyl-[acyl-carrier protein] <=> trans-Tetradec-2-enoyl-[acp] + H2O (R04568, EC 2.3.1.85, 4.2.1.-). Catalysed by fatty acid synthase, animal type: FASN; 3-hydroxyacyl-thioester dehydratase, animal type: HTD2.
24) trans-Tetradec-2-enoyl-[acp] <=> Tetradecanoyl-[acp]. Tetradecanoyl-[acp] + NADP+ <=> trans-Tetradec-2-enoyl-[acp] + NADPH + H+ (R04967, EC 2.3.1.85, 1.3.1.-). Catalysed by fatty acid synthase, animal type: FASN; mitochondrial enoyl-[acyl-carrier protein] reductase / trans-2-enoyl-CoA reductase: MECR.
25) Tetradecanoyl-[acp] + Malonyl-[acyl-carrier protein] => 3-Oxohexadecanoyl-[acp]. Tetradecanoyl-[acp] + Malonyl-[acyl-carrier protein] <=> 3-Oxohexadecanoyl-[acp] + CO2 + Acyl-carrier protein (R04968, EC 2.3.1.179, 2.3.1.85). Catalysed by fatty acid synthase, animal type: FASN; 3-oxoacyl-[acyl-carrier-protein] synthase II: OXSM.
26) 3-Oxohexadecanoyl-[acp] <=> (3R)-3-Hydroxypalmitoyl-[acyl-carrier protein]. (3R)-3-Hydroxypalmitoyl-[acyl-carrier protein] + NADP+ <=> 3-Oxohexadecanoyl-[acp] + NADPH + H+ (R04543, EC 2.3.1.85, 1.1.1.-). Catalysed by fatty acid synthase, animal type: FASN; carbonyl reductase 4 / 3-oxoacyl-[acyl-carrier protein] reductase beta subunit: CBR4.
27) (3R)-3-Hydroxypalmitoyl-[acyl-carrier protein] <=> trans-Hexadec-2-enoyl-[acp]. (3R)-3-Hydroxypalmitoyl-[acyl-carrier protein] <=> trans-Hexadec-2-enoyl-[acp] + H2O (R04544, EC 2.3.1.85, 4.2.1.-). Catalysed by fatty acid synthase, animal type: FASN; 3-hydroxyacyl-thioester dehydratase, animal type: HTD2.
28) trans-Hexadec-2-enoyl-[acp] <=> Hexadecanoyl-[acp]. Hexadecanoyl-[acp] + NADP+ <=> trans-Hexadec-2-enoyl-[acp] + NADPH + H+ (R04970, EC 2.3.1.85, 1.3.1.-). Catalysed by fatty acid synthase, animal type: FASN; mitochondrial enoyl-[acyl-carrier protein] reductase / trans-2-enoyl-CoA reductase: MECR.

Reaction sequence 2
1) Acetyl-CoA <=> Malonyl-CoA. ATP + Acetyl-CoA + HCO3- <=> ADP + Orthophosphate + Malonyl-CoA (R00742, EC 6.4.1.2). Catalysed by acetyl-CoA carboxylase / biotin carboxylase 2: ACACB (114509274); acetyl-CoA carboxylase / biotin carboxylase 1: ACACA (114502852).
2) Malonyl-CoA => Malonyl-[acyl-carrier protein]. Malonyl-CoA + Acyl-carrier protein <=> CoA + Malonyl-[acyl-carrier protein] (R01626, EC 2.3.1.39, 2.3.1.85). Catalysed by [acyl-carrier-protein] S-malonyltransferase: MCAT (114513945); fatty acid synthase, animal type: FASN.
3) From the substrate of step 1: Acetyl-CoA => Acetyl-[acyl-carrier protein]. Acetyl-CoA + Acyl-carrier protein <=> CoA + Acetyl-[acyl-carrier protein] (R01624, EC 2.3.1.85). Catalysed by fatty acid synthase, animal type: FASN.
4) Acetyl-[acyl-carrier protein] + Malonyl-[acyl-carrier protein] => Acetoacetyl-[acp]. Reaction R04355 (FASN, OXSM), as in step 1 of reaction sequence 1.

Further reactions
  Hexadecanoic acid => Palmitoyl-CoA. ATP + Hexadecanoic acid + CoA <=> AMP + Palmitoyl-CoA + Diphosphate (R01280, EC 6.2.1.3). Catalysed by long-chain-fatty-acid---CoA ligase: ACSL3 (114495165), ACSL5 (114497999), ACSL4 (114505395), ACSL1 (114508536), ACSL6 (114509746); long-chain-fatty-acid---CoA ligase: ACSBG1 (114488610), ACSBG2 (114503490).
  Acyl-[acyl-carrier protein] + Malonyl-[acyl-carrier protein] => 3-Oxoacyl-[acyl-carrier protein]. Acyl-[acyl-carrier protein] + Malonyl-[acyl-carrier protein] <=> 3-Oxoacyl-[acyl-carrier protein] + CO2 + Acyl-carrier protein (R02768, EC 2.3.1.179). Catalysed by 3-oxoacyl-[acyl-carrier-protein] synthase II: OXSM.
  3-Oxoacyl-[acyl-carrier protein] <=> (3R)-3-Hydroxyacyl-[acyl-carrier protein]. (3R)-3-Hydroxyacyl-[acyl-carrier protein] + NADP+ <=> 3-Oxoacyl-[acyl-carrier protein] + NADPH + H+ (R02767, EC 1.1.1.-). Catalysed by carbonyl reductase 4 / 3-oxoacyl-[acyl-carrier protein] reductase beta subunit: CBR4.
  (3R)-3-Hydroxyacyl-[acyl-carrier protein] <=> trans-2,3-Dehydroacyl-[acyl-carrier protein]. (3R)-3-Hydroxyacyl-[acyl-carrier protein] <=> trans-2,3-Dehydroacyl-[acyl-carrier protein] + H2O (R10208, EC 4.2.1.-). Catalysed by 3-hydroxyacyl-thioester dehydratase, animal type: HTD2.
  trans-2,3-Dehydroacyl-[acyl-carrier protein] <=> Acyl-[acyl-carrier protein]. Acyl-[acyl-carrier protein] + NADP+ <=> trans-2,3-Dehydroacyl-[acyl-carrier protein] + NADPH + H+ (R01404, EC 1.3.1.-). Catalysed by fatty acid synthase, animal type: FASN; mitochondrial enoyl-[acyl-carrier protein] reductase / trans-2-enoyl-CoA reductase: MECR.
  Hexadecanoyl-[acp] + Malonyl-[acyl-carrier protein] => 3-Oxostearoyl-[acp]. Hexadecanoyl-[acp] + Malonyl-[acyl-carrier protein] <=> 3-Oxostearoyl-[acp] + Acyl-carrier protein + CO2 (R07762, EC 2.3.1.179). Catalysed by 3-oxoacyl-[acyl-carrier-protein] synthase II: OXSM.
  Octanoyl-[acp] => Octanoic acid. Octanoyl-[acp] + H2O <=> Acyl-carrier protein + Octanoic acid (R08157, EC 3.1.2.21). Catalysed by medium-chain acyl-[acyl-carrier-protein] hydrolase: OLAH (114491925).
  Decanoyl-[acp] => Decanoic acid. Decanoyl-[acp] + H2O <=> Acyl-carrier protein + Decanoic acid (R08158, EC 3.1.2.21). Catalysed by medium-chain acyl-[acyl-carrier-protein] hydrolase: OLAH.
  Dodecanoyl-[acyl-carrier protein] => Dodecanoic acid. Dodecanoyl-[acyl-carrier protein] + H2O <=> Acyl-carrier protein + Dodecanoic acid (R04014, EC 3.1.2.21). Catalysed by medium-chain acyl-[acyl-carrier-protein] hydrolase: OLAH.
  Tetradecanoyl-[acp] => Tetradecanoic acid. Tetradecanoyl-[acp] + H2O <=> Acyl-carrier protein + Tetradecanoic acid (R08159, EC 3.1.2.14). Catalysed by fatty acid synthase, animal type: FASN.
  Hexadecanoyl-[acp] => Hexadecanoic acid. Hexadecanoyl-[acp] + H2O <=> Acyl-carrier protein + Hexadecanoic acid (R01706, EC 2.3.1.85). Catalysed by fatty acid synthase, animal type: FASN.
  Malonyl-CoA + Acetyl-CoA => Long-chain fatty acid. Acetyl-CoA + n Malonyl-CoA + 2n NADPH + 2n H+ <=> Long-chain fatty acid + n CO2 + 2n NADP+ + (n+1) CoA + n H2O (R05188, EC 2.3.1.85). Catalysed by fatty acid synthase, animal type: FASN.
  Long-chain fatty acid => Long-chain acyl-CoA. ATP + Long-chain fatty acid + CoA <=> AMP + Diphosphate + Long-chain acyl-CoA (R00390, EC 6.2.1.3). Catalysed by long-chain-fatty-acid---CoA ligase: ACSL3, ACSL5, ACSL4, ACSL1, ACSL6; long-chain-fatty-acid---CoA ligase: ACSBG1, ACSBG2.
  Malonate => Malonyl-CoA. ATP + Malonate + CoA <=> AMP + Diphosphate + Malonyl-CoA (R12300, EC 6.2.1.76, 6.2.1.-). Catalysed by malonyl-CoA/methylmalonyl-CoA synthetase: ACSF3 (114488330).
  Long-chain acyl-[acyl-carrier protein] => Long-chain fatty acid. Long-chain acyl-[acyl-carrier protein] + H2O <=> Acyl-carrier protein + Long-chain fatty acid (R12329, EC 3.1.2.21). Catalysed by medium-chain acyl-[acyl-carrier-protein] hydrolase: OLAH.

Other genes on the map
  HSD17B8 (114495472): estradiol 17-beta-dehydrogenase 8 isoform X3 [K13370; EC 1.1.1.62, 1.1.1.239]

This pathway is Fatty acid biosynthesis - Phyllostomus discolor (pale spear-nosed bat).
KEGG pathway pdic00061
Class: Metabolism > Lipid metabolism

Modules complete in this genome
  beta-Oxidation, acyl-CoA synthesis (M00086)
  Fatty acid biosynthesis, initiation (M00082)
  Fatty acid biosynthesis, elongation (M00083)
  Fatty acid biosynthesis in mitochondria, animals (M00873)
